KBase model GCF_001488575.1: Exchange and demand reactions
Organism: Halobacterium hubeiense
66 reactions.

Boundary reactions, extracellular space, leaves the system: CO2; Gly-Gln; Vitamin B12r; Gly-Tyr; Butyrate; Gly-Phe; Amylotriose; Glycerol-3-phosphate; ala-L-asp-L; Gly-Cys; Gly-Leu; ala-L-glu-L; Thiamin; Nitrate; Ferrichrome; L-Isoleucine; Hg2+; gly-glu-L; met-L-ala-L; Maltose; gly-asn-L; Nitrite; HYXN; Ala-His; Acetoacetate; Gly-Met; L-Leucine; Cys-Gly; Spermidine; H2S2O3; ala-L-Thr-L; Maltohexaose; L-Glutamine; Ala-Gln; L-Valine; Cd2+; Cbl; L-alanylglycine; Ala-Leu; gly-pro-L; BIOT; L-Glutamate; gly-asp-L; PPi; Putrescine; Pb; Vitamin B12; PAN.
Boundary reactions, extracellular space, both ways: Co2+; Mg; Zn2+; Cl-; Mn2+; fe3; D-Glucose; NH3; Na+; Phosphate; Ca2+; K+; O2; H+; H2O; Cu2+; Sulfate.
Boundary reactions, cytosol, leaves the system: Biomass.